# Lysine degradation - Pseudoleptotrichia goodfellowii
KEGG pathway lgo00310
Organism: Pseudoleptotrichia goodfellowii (Prokaryotes > Bacteria > Fusobacteriota > Pseudoleptotrichia)
Derived from the reference map by orthology, which does not show that the pathway is active here.
Class: Metabolism > Amino acid metabolism

Reactions
  Enzyme N6-(dihydrolipoyl)lysine => Enzyme N6-(lipoyl)lysine. Enzyme N6-(dihydrolipoyl)lysine + NAD+ <=> Enzyme N6-(lipoyl)lysine + NADH + H+ (R07618, EC 1.8.1.4). Catalysed by dihydrolipoyl dehydrogenase: lpdA (JCM16774_1756).
  4-Trimethylammoniobutanal => 4-Trimethylammoniobutanoate. 4-Trimethylammoniobutanal + NAD+ + H2O <=> 4-Trimethylammoniobutanoate + NADH + H+ (R03283, EC 1.2.1.3). Catalysed by aldehyde dehydrogenase (NAD+): JCM16774_1208.
